# Valine, leucine and isoleucine degradation - Pseudanabaena sp. ABRG5-3
KEGG pathway pser00280
Organism: Pseudanabaena sp. ABRG5-3 (Prokaryotes > Bacteria > Cyanobacteriota > Pseudanabaena)
Derived from the reference map by orthology, which does not show that the pathway is active here.
Class: Metabolism > Amino acid metabolism

## Reactions
* L-Leucine <=> 4-Methyl-2-oxopentanoate. L-Leucine + 2-Oxoglutarate <=> 4-Methyl-2-oxopentanoate + L-Glutamate (R01090, EC 2.6.1.42). Catalysed by branched-chain amino acid aminotransferase: ilvE (ABRG53_1099).
* Enzyme N6-(dihydrolipoyl)lysine => Enzyme N6-(lipoyl)lysine. Enzyme N6-(dihydrolipoyl)lysine + NAD+ <=> Enzyme N6-(lipoyl)lysine + NADH + H+ (R07618, EC 1.8.1.4). Catalysed by dihydrolipoyl dehydrogenase: ABRG53_2687.
* (S)-Methylmalonate semialdehyde => Methylmalonate. (S)-Methylmalonate semialdehyde + NAD+ + H2O <=> Methylmalonate + NADH + H+ (R03869, EC 1.2.1.3). Catalysed by aldehyde dehydrogenase (NAD+): ABRG53_4268.
* L-Valine <=> 3-Methyl-2-oxobutanoic acid. L-Valine + 2-Oxoglutarate <=> 3-Methyl-2-oxobutanoic acid + L-Glutamate (R01214, EC 2.6.1.42). Catalysed by branched-chain amino acid aminotransferase: ilvE.
* L-Isoleucine <=> (S)-3-Methyl-2-oxopentanoic acid. L-Isoleucine + 2-Oxoglutarate <=> (S)-3-Methyl-2-oxopentanoic acid + L-Glutamate (R02199, EC 2.6.1.42). Catalysed by branched-chain amino acid aminotransferase: ilvE.
